Pathway: RNA degradation - Saccharomyces eubayanus
KEGG pathway seub03018
Organism: Saccharomyces eubayanus (Eukaryotes > Fungi > Ascomycetes > Saccharomycetes)
Genes are placed on KEGG's reference pathway by orthology. The organism may not use every step.
Class: Genetic Information Processing > Folding, sorting and degradation

The correct processing, quality control and turnover of cellular RNA molecules are critical to many aspects in the expression of genetic information. In eukaryotes, two major pathways of mRNA decay exist and both pathways are initiated by poly(A) shortening of the mRNA. In the 5' to 3' pathway, this is followed by decapping which then permits the 5' to 3' exonucleolytic degradation of transcripts. In the 3' to 5' pathway, the exosome, a large multisubunit complex, plays a key role. The exosome exists in archaeal cells, too. In bacteria, endoribonuclease E, a key enzyme involved in RNA decay and processing, organizes a protein complex called degradosome. RNase E or R interacts with the phosphate-dependent exoribonuclease polynucleotide phosphorylase, DEAD-box helicases, and additional factors in the RNA-degrading complex.

[Interactions and regulation (reference wiring, genes placed by orthology)]
- DI49_1881 [PAN2] binds DI49_3345 [PAN3].
- DI49_1575 [PABPC] activates DI49_3345 [PAN3] by binding.
- DI49_1575 [PABPC] activates DI49_4785 [CNOT7_8].

[Genes]
- DI49_3779: DCS1-like protein [K12584; EC 3.6.1.59]
- DI49_4514: CSL4-like protein [K07573]
- DI49_2472: RRP4-like protein [K03679]
- DI49_2266: RRP40-like protein [K03681]
- DI49_0787: RRP43-like protein [K12586]
- DI49_2121: MTR3-like protein [K12587]
- DI49_0959: RRP42-like protein [K12589]
- DI49_2162: SKI6-like protein [K11600]
- DI49_2054: RRP46-like protein [K12590]
- DI49_0458: RRP45-like protein [K03678]
- DI49_2380: DIS3-like protein [K12585; EC 3.1.13.-]
- DI49_2403: RRP6-like protein [K12591; EC 3.1.13.-]
- DI49_2488: LRP1-like protein [K12592]
- DI49_4758: MPP6-like protein [K12594]
- DI49_4917: SKI7-like protein [K12595]
- DI49_2290: PAP2-like protein [K03514; EC 2.7.7.19]
- DI49_4449: TRF5-like protein [K12596]
- DI49_2704: AIR1-like protein [K12597]
- DI49_0904: AIR2-like protein [K12597]
- DI49_2965: MTR4-like protein [K12598; EC 5.6.2.6]
- DI49_3898: SKI2-like protein [K12599; EC 5.6.2.6]
- DI49_5633: SKI3-like protein [K12600]
- DI49_1765: SKI8-like protein [K12601]
- DI49_0040: CCR4-like protein [K12603; EC 3.1.13.4]
- DI49_0835: CDC39-like protein [K12604]
- DI49_0913: CDC36-like protein [K12605]
- DI49_2741: NOT3-like protein [K12580]
- DI49_5524: NOT5-like protein [K12580]
- DI49_1472: MOT2-like protein [K10643; EC 2.3.2.27]
- DI49_4785: POP2-like protein [K12581]
- DI49_4459: CAF40-like protein [K12606]
- DI49_1627: CAF16-like protein [K12608]
- DI49_3703: SKG3-like protein [K12609]
- DI49_4472: CAF120-like protein [K12609]
- DI49_1575: PAB1-like protein [K13126]
- DI49_1881: PAN2-like protein [K12571; EC 3.1.13.4]
- DI49_3345: PAN3-like protein [K12572]
- DI49_2259: DCP1-like protein [K12612]
- DI49_4617: DCP2-like protein [K12613; EC 3.6.1.62]
- DI49_0917: DHH1-like protein [K12614; EC 5.6.2.7]
- DI49_1376: EDC3-like protein [K12615]
- DI49_1803: XRN1-like protein [K12618; EC 3.1.13.-]
- DI49_4892: RAT1-like protein [K12619; EC 3.1.13.-]
- DI49_2899: LSM1-like protein [K12620]
- DI49_0155: LSM2-like protein [K12621]
- DI49_3934: LSM3-like protein [K12622]
- DI49_1517: LSM4-like protein [K12623]
- DI49_1554: LSM5-like protein [K12624]
- DI49_4589: LSM7-like protein [K12626]
- DI49_3035: LSM8-like protein [K12627]
- DI49_2218: ENO1-like protein [K01689; EC 4.2.1.11]
- DI49_2577: ENO2-like protein [K01689; EC 4.2.1.11]
- DI49_2204: PFK1-like protein [K00850; EC 2.7.1.11]
- DI49_4289: PFK2-like protein [K00850; EC 2.7.1.11]
- DI49_3052: SSC1-like protein [K04043]
- DI49_3869: SSQ1-like protein [K04043]
- DI49_1362: ECM10-like protein [K04043]
- DI49_3770: HSP60-like protein [K04077; EC 5.6.1.7]
- DI49_1073: TCM62-like protein [K04077; EC 5.6.1.7]
